Bacillus thuringiensis serovar finitimus YBT-020

Carbohydrate-active enzymes of this genome, by CAZy family (locus or protein name [GenBank protein]).
Taxonomy ID: 930170
Lineage: cellular organisms; Bacteria; Bacillati; Bacillota; Bacilli; Caryophanales; Bacillaceae; Bacillus; Bacillus cereus group; Bacillus thuringiensis; Bacillus thuringiensis serovar finitimus
Glycoside Hydrolases (GH) in 31 proteins; GlycosylTransferases (GT) in 50 proteins; Carbohydrate Esterases (CE) in 13 proteins; Auxiliary Activitys (AA) in 2 proteins; Carbohydrate-Binding Modules (CBM) in 12 proteins

GH1 (1): YBT020_05065 [ADY20259.1]
GH4 (1): YBT020_25955 [ADY24413.1]
GH13 (4): YBT020_02380 [ADY19726.1]; YBT020_03425 [ADY19932.1]; YBT020_06445 [ADY20535.1]; YBT020_19750 [ADY23178.1]
GH18 (1): YBT020_18245 [ADY22877.1]
GH18+CBM2 (1): YBT020_02460 [ADY19742.1]
GH18+CE4+GT2 (1): YBT020_16795 [ADY22589.1]
GH23 (2): YBT020_28289 [ADY24814.1]; YBT020_08965 [ADY21039.1]
GH25 (3): YBT020_16885 [ADY22607.1]; YBT020_24270 [ADY24081.1]; YBT020_14090 [ADY22050.1]
GH32 (1): YBT020_04055 [ADY20057.1]
GH73 (1): YBT020_09500 [ADY21146.1]
GH78 (1): YBT020_11455 [ADY21531.1]
GH95+CBM51 (1): YBT020_15770 [ADY22384.1]
GH101 (2): YBT020_10440 [ADY21334.1]; YBT020_10445 [ADY21335.1]
GH112 (1): YBT020_10405 [ADY21327.1]
GH113 (1): YBT020_16125 [ADY22455.1]
GH170 (3): YBT020_04420 [ADY20130.1]; YBT020_04230 [ADY20092.1]; YBT020_04260 [ADY20098.1]
GHnc (1): YBT020_27175 [ADY24657.1]
GT1 (4): YBT020_10800 [ADY21406.1]; YBT020_13235 [ADY21879.1]; YBT020_13955 [ADY22023.1]; YBT020_05960 [ADY20438.1]
GT2 (11): YBT020_06715 [ADY20589.1]; YBT020_02340 [ADY19718.1]; YBT020_11645 [ADY21567.1]; YBT020_27070 [ADY24636.1]; YBT020_16810 [ADY22592.1]; YBT020_26100 [ADY24442.1]; YBT020_27060 [ADY24634.1]; YBT020_27100 [ADY24642.1]; YBT020_06695 [ADY20585.1]; YBT020_08595 [ADY20965.1]; YBT020_26275 [ADY24477.1]
GT2+GT2 (6): YBT020_15020 [ADY22234.1]; YBT020_10105 [ADY21267.1]; YBT020_02780 [ADY19806.1]; YBT020_15030 [ADY22236.1]; YBT020_15035 [ADY22237.1]; YBT020_02765 [ADY19803.1]
GT4 (6): YBT020_08600 [ADY20966.1]; YBT020_27195 [ADY24661.1]; YBT020_23455 [ADY23919.1]; YBT020_27030 [ADY24628.1]; YBT020_08325 [ADY20911.1]; YBT020_26270 [ADY24476.1]
GT4+GT2 (1): YBT020_01455 [ADY19543.1]
GT5 (1): YBT020_24000 (GlgA) [ADY24028.1]
GT26 (2): YBT020_27025 [ADY24627.1]; YBT020_14345 (fragment) [ADY22099.1]
GT28 (4): YBT020_18365 [ADY22901.1]; YBT020_02795 [ADY19809.1]; YBT020_20955 [ADY23419.1]; YBT020_19210 (MurG) [ADY23070.1]
GT35 (1): YBT020_23995 [ADY24027.1]
GT51 (6): YBT020_06045 [ADY20455.1]; YBT020_02950 [ADY19839.1]; YBT020_26800 [ADY24582.1]; YBT020_07920 [ADY20830.1]; YBT020_11925 [ADY21623.1]; YBT020_08395 [ADY20925.1]
GT119 (4): YBT020_19215 [ADY23071.1]; YBT020_19400 [ADY23108.1]; YBT020_20490 [ADY23326.1]; YBT020_06690 [ADY20584.1]
GT121 (1): YBT020_08590 [ADY20964.1]
GT122 (1): YBT020_26265 [ADY24475.1]
CE4 (9): YBT020_17730 [ADY22776.1]; YBT020_00740 [ADY19401.1]; YBT020_10280 [ADY21302.1]; YBT020_25930 [ADY24408.1]; YBT020_14680 [ADY22166.1]; YBT020_02675 [ADY19785.1]; YBT020_18660 [ADY22960.1]; YBT020_10225 [ADY21291.1]; YBT020_09615 [ADY21169.1]
CE9 (2): YBT020_10425 [ADY21331.1]; YBT020_19965 [ADY23221.1]
CE14 (1): YBT020_08320 [ADY20910.1]
AA10 (1): YBT020_14125 [ADY22057.1]
AA10+CBM5 (1): YBT020_13950 [ADY22022.1]
CBM34+GH13 (1): YBT020_19745 [ADY23177.1]
CBM41+CBM48+GH13 (1): YBT020_13650 [ADY21962.1]
CBM48+GH13 (1): YBT020_24015 [ADY24031.1]
CBM50 (1): YBT020_21815 [ADY23591.1]
CBM50+CBM50 (1): YBT020_18435 [ADY22915.1]
CBM50+CBM50+GH18 (1): YBT020_17670 [ADY22764.1]
CBM68+CBM48+GH13 (1): YBT020_23140 [ADY23856.1]